Organism: Tatumella ptyseos ATCC 33301. Proteins placed by automatic annotation (unreviewed entries).

Sub-pathway: 3-deoxy-D-manno-octulosonate from D-ribulose 5-phosphate
Step 2 of 3: 3-deoxy-8-phosphooctulonate synthase (EC 2.5.1.55). Genes: kdsA (GTPT_2422, A0A085JDW5)
  D-arabinose 5-phosphate + phosphoenolpyruvate + H2O = 3-deoxy-alpha-D-manno-2-octulosonate-8-phosphate + phosphate [RHEA:14053]
Step 3 of 3: 3-deoxy-manno-octulosonate-8-phosphatase (EC 3.1.3.45). Genes: kdsC (GTPT_0245, A0A085JQC0)
  3-deoxy-alpha-D-manno-2-octulosonate-8-phosphate + H2O = 3-deoxy-alpha-D-manno-oct-2-ulosonate + phosphate [RHEA:11500]

Pathway: 3-deoxy-D-manno-octulosonate biosynthesis (carbohydrate biosynthesis) in Tatumella ptyseos ATCC 33301.
